Organism: Ewingella americana B6-1, genome GCF_014233485.1 (Gammaproteobacteria); 3 of 4 orthologous groups of one pathway present.

- SerA, Phosphoglycerate dehydrogenase (COG0111; EC 1.1.1.95): GXP68_RS02915 (WP_185689251.1, 412 aa), GXP68_RS06515 (WP_185689641.1, 375 aa), GXP68_RS07275 (WP_185689729.1, 322 aa), GXP68_RS09505 (WP_185690173.1, 313 aa)
- SerB, Phosphoserine phosphatase (COG0560; EC 3.1.3.3): GXP68_RS01735 (WP_185689129.1, 218 aa), GXP68_RS04180 (WP_034792525.1, 212 aa), GXP68_RS17855 (WP_185688608.1, 321 aa), GXP68_RS20065 (WP_185688822.1, 224 aa)
- GlyA, Glycine/serine hydroxymethyltransferase (COG0112; EC 2.1.2.1): GXP68_RS15655 (WP_185688369.1, 417 aa)
Not found in this genome: SerC (COG1932)

Pathway or system: Serine biosynthesis.
